Pathway: Purine metabolism - Nesoenas mayeri (pink pigeon)
KEGG pathway nmay00230
Organism: Nesoenas mayeri (pink pigeon)
The steps and any description are KEGG's general ones. This genome's genes are matched to them by orthology.
Only part of this genome's gene assignments is listed here.
Class: Metabolism > Nucleotide metabolism

## Guanine ribonucleotide degradation, GMP => Urate (module M00959, partly present)
1. GMP => Guanosine. GMP + H2O <=> Guanosine + Orthophosphate (R01227, EC 3.1.3.5). Catalysed by 5'-nucleotidase: LOC308038896 (308038896), LOC308040563 (308040563), NT5C2 (308042323), NT5M (308046444), NT5C (308047918), NT5C1A (308048458), LOC308050158 (308050158).
2. Guanosine <=> Guanine. Reaction R02147.
3. Guanine => Xanthine. Guanine + H2O <=> Xanthine + Ammonia (R01676, EC 3.5.4.3). Catalysed by guanine deaminase: GDA (308051499).
4. Xanthine => Urate. Xanthine + NAD+ + H2O <=> Urate + NADH + H+ (R02103, EC 1.17.1.4). Catalysed by xanthine dehydrogenase/oxidase: XDH (308039530). Alternatively: Xanthine + H2O + Oxygen <=> Urate + Hydrogen peroxide (R02107, EC 1.17.3.2). Catalysed by xanthine dehydrogenase/oxidase: XDH.

## Further reactions
* 5-Phosphoribosylamine => 5'-Phosphoribosylglycinamide. ATP + 5-Phosphoribosylamine + Glycine <=> ADP + Orthophosphate + 5'-Phosphoribosylglycinamide (R04144, EC 6.3.4.13). Catalysed by phosphoribosylamine--glycine ligase / phosphoribosylglycinamide formyltransferase / phosphoribosylformylglycinamidine cyclo-ligase: LOC308047127 (308047127), GART (308050551).
* 5'-Phosphoribosylglycinamide => 5'-Phosphoribosyl-N-formylglycinamide. 10-Formyltetrahydrofolate + 5'-Phosphoribosylglycinamide <=> Tetrahydrofolate + 5'-Phosphoribosyl-N-formylglycinamide (R04325, EC 2.1.2.2). Catalysed by phosphoribosylamine--glycine ligase / phosphoribosylglycinamide formyltransferase / phosphoribosylformylglycinamidine cyclo-ligase: LOC308047127, GART.
* 2-(Formamido)-N1-(5'-phosphoribosyl)acetamidine => Aminoimidazole ribotide. ATP + 2-(Formamido)-N1-(5'-phosphoribosyl)acetamidine <=> ADP + Orthophosphate + Aminoimidazole ribotide (R04208, EC 6.3.3.1). Catalysed by phosphoribosylamine--glycine ligase / phosphoribosylglycinamide formyltransferase / phosphoribosylformylglycinamidine cyclo-ligase: LOC308047127, GART.
* IMP => Inosine. IMP + H2O <=> Inosine + Orthophosphate (R01126, EC 3.1.3.5). Catalysed by 5'-nucleotidase: LOC308038896, LOC308040563, NT5C2, NT5M, NT5C, NT5C1A, LOC308050158.
* AMP => Adenosine. AMP + H2O <=> Adenosine + Orthophosphate (R00183, EC 3.1.3.5). Catalysed by 5'-nucleotidase: LOC308038896, LOC308040563, NT5C2, NT5M, NT5C, NT5C1A, LOC308050158.
* Hypoxanthine => Xanthine. Hypoxanthine + NAD+ + H2O <=> Xanthine + NADH + H+ (R01768, EC 1.17.1.4). Catalysed by xanthine dehydrogenase/oxidase: XDH.
* Hypoxanthine => Xanthine. Hypoxanthine + Oxygen + H2O <=> Xanthine + Hydrogen peroxide (R01769, EC 1.17.3.2). Catalysed by xanthine dehydrogenase/oxidase: XDH.
* IMP => N6-(1,2-Dicarboxyethyl)-AMP. GTP + IMP + L-Aspartate <=> GDP + Orthophosphate + N6-(1,2-Dicarboxyethyl)-AMP (R01135, EC 6.3.4.4). Catalysed by adenylosuccinate synthase: ADSS2 (308038822), ADSS1 (308041395).
* Xanthosine 5'-phosphate => GMP. ATP + Xanthosine 5'-phosphate + Ammonia <=> AMP + Diphosphate + GMP (R01230, EC 6.3.5.2). Catalysed by GMP synthase (glutamine-hydrolysing): GMPS (308043575).
* Xanthosine 5'-phosphate => GMP. ATP + Xanthosine 5'-phosphate + L-Glutamine + H2O <=> AMP + Diphosphate + GMP + L-Glutamate (R01231, EC 6.3.5.2). Catalysed by GMP synthase (glutamine-hydrolysing): GMPS.
* 1-(5'-Phosphoribosyl)-5-amino-4-imidazolecarboxamide <=> 5-Amino-4-imidazolecarboxyamide. 1-(5'-Phosphoribosyl)-5-amino-4-imidazolecarboxamide + Diphosphate <=> 5-Amino-4-imidazolecarboxyamide + 5-Phospho-alpha-D-ribose 1-diphosphate (R04378, EC 2.4.2.7). Catalysed by adenine phosphoribosyltransferase: APRT (308044985).
* Hypoxanthine => IMP. IMP + Diphosphate <=> Hypoxanthine + 5-Phospho-alpha-D-ribose 1-diphosphate (R01132, EC 2.4.2.8). Catalysed by hypoxanthine phosphoribosyltransferase: LOC308044795 (308044795), HPRT1 (308045253).
* dAMP <=> Deoxyadenosine. dAMP + H2O <=> Deoxyadenosine + Orthophosphate (R02088, EC 3.1.3.5, 3.1.3.89). Catalysed by 5'-nucleotidase: LOC308038896, LOC308040563, NT5C2, NT5M, NT5C, NT5C1A, LOC308050158; 5'-deoxynucleotidase: HDDC2 (308038966).
* Adenine => 8-Hydroxyadenine. Adenine + NAD+ + H2O <=> 8-Hydroxyadenine + NADH + H+ (R12987, EC 1.17.1.4). Catalysed by xanthine dehydrogenase/oxidase: XDH.
* 8-Hydroxyadenine => 2,8-Dihydroxyadenine. 8-Hydroxyadenine + NAD+ + H2O <=> 2,8-Dihydroxyadenine + NADH + H+ (R12988, EC 1.17.1.4). Catalysed by xanthine dehydrogenase/oxidase: XDH.
* 8-Hydroxyadenine => 2,8-Dihydroxyadenine. 8-Hydroxyadenine + H2O + Oxygen <=> 2,8-Dihydroxyadenine + Hydrogen peroxide (R12990, EC 1.17.3.2). Catalysed by xanthine dehydrogenase/oxidase: XDH.
* Adenine => 8-Hydroxyadenine. Adenine + H2O + Oxygen <=> 8-Hydroxyadenine + Hydrogen peroxide (R12989, EC 1.17.3.2). Catalysed by xanthine dehydrogenase/oxidase: XDH.
* AMP <=> Adenine. AMP + Diphosphate <=> Adenine + 5-Phospho-alpha-D-ribose 1-diphosphate (R00190, EC 2.4.2.7). Catalysed by adenine phosphoribosyltransferase: APRT.
* Adenosine <=> AMP. ATP + Adenosine <=> ADP + AMP (R00185, EC 2.7.1.20). Catalysed by adenosine kinase: ADK (308042724).
* Xanthine => Xanthosine 5'-phosphate. Xanthosine 5'-phosphate + Diphosphate <=> Xanthine + 5-Phospho-alpha-D-ribose 1-diphosphate (R02142, EC 2.4.2.8). Catalysed by hypoxanthine phosphoribosyltransferase: LOC308044795, HPRT1.
* Xanthosine 5'-phosphate => Xanthosine. Xanthosine 5'-phosphate + H2O <=> Xanthosine + Orthophosphate (R02719, EC 3.1.3.5). Catalysed by 5'-nucleotidase: LOC308038896, LOC308040563, NT5C2, NT5M, NT5C, NT5C1A, LOC308050158.
* ADP => AMP. ADP + H2O <=> AMP + Orthophosphate (R00122, EC 3.6.1.5). Catalysed by apyrase: ENTPD3 (308037966), ENTPD1 (308042654), LOC308047318 (308047318), LOC308047319 (308047319), ENTPD8 (308047578).
* ADP => dADP. dADP + Thioredoxin disulfide + H2O <=> Thioredoxin + ADP (R02017, EC 1.17.4.1). Catalysed by ribonucleoside-diphosphate reductase subunit M2: RRM2B (308037465), RRM2 (308039100).
* ATP => ADP. ATP + H2O <=> ADP + Orthophosphate (R00086, EC 3.6.1.5). Catalysed by apyrase: ENTPD3, ENTPD1, LOC308047318, LOC308047319, ENTPD8.
* ATP => AMP. ATP + H2O <=> AMP + Diphosphate (R00087, EC 3.6.1.9). Catalysed by ectonucleotide pyrophosphatase/phosphodiesterase family member 1/3: ENPP3 (308038648), ENPP1 (308039585).
* ATP => 3',5'-Cyclic AMP. ATP <=> 3',5'-Cyclic AMP + Diphosphate (R00089, EC 4.6.1.1). Catalysed by adenylate cyclase 1: ADCY1 (308037479); adenylate cyclase 2: ADCY2 (308037911); adenylate cyclase 3: ADCY3 (308039103); adenylate cyclase 5: ADCY5 (308041810).
* 3',5'-Cyclic AMP => AMP. 3',5'-Cyclic AMP + H2O <=> AMP (R00191, EC 3.1.4.17, 3.1.4.53). Catalysed by cAMP-specific phosphodiesterase 4: PDE4B (308042784), PDE4C (308049509), PDE4A (308051058), PDE4D (308052282); dual 3',5'-cyclic-AMP and -GMP phosphodiesterase 11: PDE11A (308041644); calcium/calmodulin-dependent 3',5'-cyclic nucleotide phosphodiesterase: PDE1C (308037124), PDE1A (308041894), PDE1B (308050447); high affinity cAMP-specific 3',5'-cyclic phosphodiesterase 7: PDE7A (308037858), PDE7B (308038571); high affinity cAMP-specific and IBMX-insensitive 3',5'-cyclic phosphodiesterase 8: PDE8A (308044576), PDE8B (308051886); cAMP and cAMP-inhibited cGMP 3',5'-cyclic phosphodiesterase 10: PDE10A (308038757).
* GMP => IMP. IMP + Ammonia + NADP+ <=> GMP + NADPH + H+ (R01134, EC 1.7.1.7). Catalysed by GMP reductase: GMPR (308037638).
* Guanine => GMP. GMP + Diphosphate <=> Guanine + 5-Phospho-alpha-D-ribose 1-diphosphate (R01229, EC 2.4.2.8). Catalysed by hypoxanthine phosphoribosyltransferase: LOC308044795, HPRT1.
* GDP => GMP. GDP + H2O <=> GMP + Orthophosphate (R00328, EC 3.6.1.5, 3.6.1.6). Catalysed by apyrase: ENTPD3, ENTPD1, LOC308047318, LOC308047319, ENTPD8; ectonucleoside triphosphate diphosphohydrolase 5/6: ENTPD6 (308038982), ENTPD5 (308041502).
* GDP => dGDP. dGDP + Thioredoxin disulfide + H2O <=> GDP + Thioredoxin (R02019, EC 1.17.4.1). Catalysed by ribonucleoside-diphosphate reductase subunit M2: RRM2B, RRM2.
* dGMP <=> Deoxyguanosine. dGMP + H2O <=> Deoxyguanosine + Orthophosphate (R01968, EC 3.1.3.5, 3.1.3.89). Catalysed by 5'-nucleotidase: LOC308038896, LOC308040563, NT5C2, NT5M, NT5C, NT5C1A, LOC308050158; 5'-deoxynucleotidase: HDDC2.
* GTP => GDP. GTP + H2O <=> GDP + Orthophosphate (R00335, EC 3.6.1.5). Catalysed by apyrase: ENTPD3, ENTPD1, LOC308047318, LOC308047319, ENTPD8.
* GTP => GMP. GTP + H2O <=> GMP + Diphosphate (R00426, EC 3.6.1.9). Catalysed by ectonucleotide pyrophosphatase/phosphodiesterase family member 1/3: ENPP3, ENPP1.
* GTP => 3',5'-Cyclic GMP. GTP <=> 3',5'-Cyclic GMP + Diphosphate (R00434, EC 4.6.1.1, 4.6.1.2). Catalysed by adenylate cyclase 1: ADCY1; adenylate cyclase 2: ADCY2; adenylate cyclase 3: ADCY3; adenylate cyclase 5: ADCY5; guanylate cyclase soluble subunit alpha: GUCY1A1 (308040399), GUCY1A2 (308044140); guanylate cyclase soluble subunit beta: GUCY1B1 (308040145), LOC308043837 (308043837); heat-stable enterotoxin receptor: GUCY2C (308052922); guanylate cyclase 2D/E: GUCY2D (308052393).
* 3',5'-Cyclic GMP => GMP. 3',5'-Cyclic GMP + H2O <=> GMP (R01234, EC 3.1.4.17, 3.1.4.35). Catalysed by dual 3',5'-cyclic-AMP and -GMP phosphodiesterase 11: PDE11A; calcium/calmodulin-dependent 3',5'-cyclic nucleotide phosphodiesterase: PDE1C, PDE1A, PDE1B; rod cGMP-specific 3',5'-cyclic phosphodiesterase subunit beta: PDE6B (308052057); cone cGMP-specific 3',5'-cyclic phosphodiesterase subunit alpha': PDE6C (308042179); retinal rod rhodopsin-sensitive cGMP 3',5'-cyclic phosphodiesterase subunit delta: PDE6D (308043543); retinal cone rhodopsin-sensitive cGMP 3',5'-cyclic phosphodiesterase subunit gamma: PDE6H (308048667); high affinity cGMP-specific 3',5'-cyclic phosphodiesterase 9: PDE9A (308043874); cGMP-specific 3',5'-cyclic phosphodiesterase: PDE5A (308040139); cAMP and cAMP-inhibited cGMP 3',5'-cyclic phosphodiesterase 10: PDE10A.
* P1,P3-Bis(5'-adenosyl) triphosphate => ADP. P1,P3-Bis(5'-adenosyl) triphosphate + H2O <=> ADP + AMP (R00187, EC 3.6.1.29). Catalysed by bis(5'-adenosyl)-triphosphatase: FHIT (308044251); ectonucleotide pyrophosphatase/phosphodiesterase family member 4: ENPP4 (308038537).
* ITP => IDP. ITP + H2O <=> IDP + Orthophosphate (R00719, EC 3.6.1.5). Catalysed by apyrase: ENTPD3, ENTPD1, LOC308047318, LOC308047319, ENTPD8.
* IDP => IMP. IDP + H2O <=> IMP + Orthophosphate (R00961, EC 3.6.1.5, 3.6.1.6). Catalysed by apyrase: ENTPD3, ENTPD1, LOC308047318, LOC308047319, ENTPD8; ectonucleoside triphosphate diphosphohydrolase 5/6: ENTPD6, ENTPD5.
* ADP-ribose => D-Ribose 5-phosphate. ADP-ribose + H2O <=> AMP + D-Ribose 5-phosphate (R01054, EC 3.6.1.13). Catalysed by ADP-ribose diphosphatase / 8-oxo-dGDP phosphatase / ADP-D-ribose pyrophosphorylase: NUDT5 (308048140); ADP-ribose diphosphatase: NUDT9 (308040166).
* alpha-D-Ribose 1-phosphate <=> D-Ribose 5-phosphate (R01057, EC 5.4.2.2). Catalysed by phosphoglucomutase: PGM1 (308042816).

## Modules complete in this genome
* Adenine ribonucleotide biosynthesis, IMP => ADP,ATP (M00049)
